Lactobacillus amylotrophicus DSM 20534 (Tjmoutinho/Lactobacillus): Terpenoid backbone biosynthesis
Organism: Amylolactobacillus amylotrophicus DSM 20534
9 reactions and 8 genes.
The model file names no subsystems; reactions are grouped by the subsystem or pathway that their identifiers have in BiGG, VMH, KEGG or MetaCyc, so a group may be only a fragment of its pathway.

1. ATP:(R)-mevalonate 5-phosphotransferase, EC 2.7.1.36
   ATP + Mevalonic acid <-> ADP + H+ + 5-phosphomevalonate  (cytosol)
   Genes: 1423722_._3_._peg_._193

2. ATP:(R)-5-phosphomevalonate phosphotransferase, EC 2.7.4.2
   ATP + H+ + 5-phosphomevalonate <-> ADP + 5-diphosphomevalonate  (cytosol)
   Genes: 1423722_._3_._peg_._191

3. ATP:(R)-5-diphosphomevalonate carboxy-lyase (adding ATP; isopentenyl-diphosphate-forming), EC 4.1.1.33
   ATP + 5-diphosphomevalonate -> ADP + Phosphate + CO2 + Isopentenyldiphosphate  (cytosol)
   Genes: 1423722_._3_._peg_._192

4. trans,trans-Farnesyl-diphosphate:isopentenyl-diphosphate farnesyltranstransferase, EC 2.5.1.29
   Isopentenyldiphosphate + Farnesyldiphosphate -> PPi + H+ + Geranylgeranyl diphosphate  (cytosol)
   Genes: 1423722_._3_._peg_._1363

5. Isopentenyl-diphosphate delta3-delta2-isomerase, EC 5.3.3.2
   Isopentenyldiphosphate <-> DMAPP  (cytosol)
   Genes: 1423722_._3_._peg_._190

6. Dimethylallyl-diphosphate:isopentenyl-diphosphate, EC 2.5.1.1
   Isopentenyldiphosphate + DMAPP -> PPi + H+ + Geranyldiphosphate  (cytosol)
   Genes: 1423722_._3_._peg_._36

7. Geranyl-diphosphate:isopentenyl-diphosphate geranyltrans-transferase, EC 2.5.1.10
   Isopentenyldiphosphate + Geranyldiphosphate -> PPi + H+ + Farnesyldiphosphate  (cytosol)
   Genes: 1423722_._3_._peg_._36 or 1423722_._3_._peg_._36

8. Undecaprenyl diphosphate synthase, EC 2.5.1.31
   8 Isopentenyldiphosphate + Farnesyldiphosphate <-> 8 PPi + 8 H+ + Bactoprenyl diphosphate  (cytosol)
   Genes: 1423722_._3_._peg_._108

9. (R)-Mevalonate:NAD+ oxidoreductase (CoA-acetylating), EC 1.1.1.88
   2 NAD + CoA + Mevalonic acid <-> 2 NADH + 2 H+ + HMG-CoA  (cytosol)
   Genes: 1423722_._3_._peg_._556